Pathway: Selenocompound metabolism - Streptococcus lingualis
KEGG pathway slin00450
Organism: Streptococcus lingualis (Prokaryotes > Bacteria > Bacilli > Streptococcus)
The steps and any description are KEGG's general ones. This genome's genes are matched to them by orthology.
Only part of this genome's gene assignments is listed here.
Class: Metabolism > Metabolism of other amino acids

## Reactions
L-Selenocysteine => L-Selenocystathionine. O-Phosphorylhomoserine + L-Selenocysteine <=> L-Selenocystathionine + Orthophosphate (R04944, EC 2.5.1.48). Catalysed by cystathionine gamma-synthase: SM123_03205.
Selenohomocysteine => L-Selenomethionine. Selenohomocysteine + 5-Methyltetrahydropteroyltri-L-glutamate <=> L-Selenomethionine + Tetrahydropteroyltri-L-glutamate (R09365, EC 2.1.1.14). Catalysed by 5-methyltetrahydropteroyltriglutamate--homocysteine methyltransferase: metE (SM123_02485).
L-Selenomethionine => Selenomethionyl-tRNA(Met). ATP + L-Selenomethionine + tRNA(Met) <=> AMP + Diphosphate + Selenomethionyl-tRNA(Met) (R04773, EC 6.1.1.10). Catalysed by methionyl-tRNA synthetase: metG (SM123_07690).
L-Selenocysteine => L-Selenocystathionine. O-Succinyl-L-homoserine + L-Selenocysteine <=> L-Selenocystathionine + Succinate (R04946, EC 2.5.1.48). Catalysed by cystathionine gamma-synthase: SM123_03205.
Selenite => Hydrogen selenide. Hydrogen selenide + 3 NADP+ + 3 H2O <=> Selenite + 3 NADPH + 5 H+ (R03596, EC 1.8.1.9). Catalysed by thioredoxin reductase (NADPH): trxB (SM123_08390).
Methylselenic acid => Methaneselenol. 2 NADPH + 2 H+ + Methylselenic acid <=> 2 NADP+ + 2 H2O + Methaneselenol (R09372, EC 1.8.1.9). Catalysed by thioredoxin reductase (NADPH): trxB.
